Organism: Flagellimonas pacifica. Proteins placed by automatic annotation (unreviewed entries).

Sub-pathway: FMN from riboflavin (ATP route)
Step 1 of 1: riboflavin kinase (EC 2.7.1.26); FAD synthase (EC 2.7.7.2). Genes: SAMN06265377_1081 (A0A285MFB1)
  riboflavin + ATP = FMN + ADP + H(+) [RHEA:14357]
  FMN + ATP + H(+) = FAD + diphosphate [RHEA:17237]

Pathway: FMN biosynthesis (cofactor biosynthesis) in Flagellimonas pacifica.
